MapMan bin: Chromatin organisation > DNA methylation > RNA-independent DNA methylation > BRAT1-BRP1 anti-silencing regulator complex
Species: Oryza sativa Kitaake
Database: MapMan bin assignment (PLAZA 5.0)
Identifier: 12.5.2.6
Parent bin: Chromatin organisation > DNA methylation > RNA-independent DNA methylation
Child terms with annotated genes: Chromatin organisation > DNA methylation > RNA-independent DNA methylation > BRAT1-BRP1 anti-silencing regulator complex > component BRAT1 (1); Chromatin organisation > DNA methylation > RNA-independent DNA methylation > BRAT1-BRP1 anti-silencing regulator complex > component BRP1 (1)

Chromatin organisation > DNA methylation > RNA-independent DNA methylation > BRAT1-BRP1 anti-silencing regulator complex > component BRAT1 (1):
OsKitaake09g164200

Chromatin organisation > DNA methylation > RNA-independent DNA methylation > BRAT1-BRP1 anti-silencing regulator complex > component BRP1 (1):
OsKitaake01g273500
